Pathway: Methane metabolism - Microbacterium testaceum
KEGG pathway mts00680
Organism: Microbacterium testaceum (Prokaryotes > Bacteria > Actinomycetota > Microbacterium)
Genes are placed on KEGG's reference pathway by orthology. The organism may not use every step.
Class: Metabolism > Energy metabolism

Methane is metabolized principally by methanotrophs and methanogens in the global carbon cycle. Methanotrophs consume methane as the only source of carbon, while methanogens produce methane as a metabolic byproduct. Methylotrophs, which are microorganisms that can obtain energy for growth by oxidizing one-carbon compounds, such as methanol and methane, are situated between methanotrophs and methanogens. Methanogens can obtain energy for growth by converting a limited number of substrates to methane under anaerobic conditions. Three types of methanogenic pathways are known: CO2 to methane, methanol to methane, and acetate to methane. Methanogens use 2-mercaptoethanesulfonate (CoM; coenzyme M) as the terminal methyl carrier in methanogenesis and have four enzymes for CoM biosynthesis. Coenzyme B-Coenzyme M heterodisulfide reductase (Hdr), requiring for the final reaction steps of methanogenic pathway, is divided into two types: cytoplasmic HdrABC in most methanogens and membrane-bound HdrED in Methanosarcina species. In methanotrophs and methyltrophs methane is oxidized to form formaldehyde, which is at the diverging point for further oxidation to CO2 for energy source and assimilation for biosynthesis. There are three pathways that convert formaldehyde to C2 or C3 compounds: serine pathway, ribulose monophosphate pathway, and xylulose monophosphate pathway. The first two pathways are found in prokaryotes and the third is found in yeast. As a special case of methylotrophs, various amines can be used as carbon sources in trimethylamine metabolism.

Serine biosynthesis, glycerate-3P => serine (module M00020, complete in this genome):
1. 3-Phospho-D-glycerate => 3-Phosphonooxypyruvate. 3-Phospho-D-glycerate + NAD+ <=> 3-Phosphonooxypyruvate + NADH + H+ (R01513, EC 1.1.1.95). Catalysed by D-3-phosphoglycerate dehydrogenase / 2-oxoglutarate reductase: MTES_1123, serA (MTES_3199).
2. 3-Phosphonooxypyruvate => O-Phospho-L-serine. O-Phospho-L-serine + 2-Oxoglutarate <=> 3-Phosphonooxypyruvate + L-Glutamate (R04173, EC 2.6.1.52). Catalysed by phosphoserine aminotransferase: serC (MTES_2769).
3. O-Phospho-L-serine => L-Serine. O-Phospho-L-serine + H2O <=> L-Serine + Orthophosphate (R00582, EC 3.1.3.3). Catalysed by phosphoserine phosphatase: serB (MTES_3629).

F420 biosynthesis, archaea (module M00378, partly present):
1. 5-Amino-6-(1-D-ribitylamino)uracil => 5-Amino-5-(4-hydroxybenzyl)-6-(D-ribitylimino)-5,6-dihydrouracil. 5-Amino-6-(1-D-ribitylamino)uracil + L-Tyrosine + S-Adenosyl-L-methionine <=> 5-Amino-5-(4-hydroxybenzyl)-6-(D-ribitylimino)-5,6-dihydrouracil + Iminoglycine + L-Methionine + 5'-Deoxyadenosine (R12161, EC 2.5.1.147). Catalysed by FO synthase: MTES_1880.
2. 5-Amino-5-(4-hydroxybenzyl)-6-(D-ribitylimino)-5,6-dihydrouracil => 7,8-Didemethyl-8-hydroxy-5-deazariboflavin. 5-Amino-5-(4-hydroxybenzyl)-6-(D-ribitylimino)-5,6-dihydrouracil + S-Adenosyl-L-methionine <=> 7,8-Didemethyl-8-hydroxy-5-deazariboflavin + Ammonia + L-Methionine + 5'-Deoxyadenosine (R12162, EC 4.3.1.32). Catalysed by FO synthase: MTES_1880.
3. New starting compound: (2S)-2-Phospholactate => (2S)-Lactyl-2-diphospho-5'-guanosine. (2S)-2-Phospholactate + GTP <=> (2S)-Lactyl-2-diphospho-5'-guanosine + Diphosphate (R09397, EC 2.7.7.68). Catalysed by 2-phospho-L-lactate/phosphoenolpyruvate guanylyltransferase: MTES_1877.
4. (2S)-Lactyl-2-diphospho-5'-guanosine + 7,8-Didemethyl-8-hydroxy-5-deazariboflavin => Coenzyme F420-0. 7,8-Didemethyl-8-hydroxy-5-deazariboflavin + (2S)-Lactyl-2-diphospho-5'-guanosine <=> Coenzyme F420-0 + GMP (R09398, EC 2.7.8.28). Catalysed by LPPG:FO 2-phospho-L-lactate transferase: MTES_1873.
5. Coenzyme F420-0 => Coenzyme F420-1. Coenzyme F420-0 + GTP + L-Glutamate <=> Coenzyme F420-1 + GDP + Orthophosphate (R09399, EC 6.3.2.31). Catalysed by coenzyme F420-0:L-glutamate ligase / coenzyme F420-1:gamma-L-glutamate ligase: MTES_1946.
6. Coenzyme F420-1 => Coenzyme F420. Coenzyme F420-1 + GTP + L-Glutamate <=> Coenzyme F420 + GDP + Orthophosphate (R09400, EC 6.3.2.34). Catalysed by coenzyme F420-0:L-glutamate ligase / coenzyme F420-1:gamma-L-glutamate ligase: MTES_1946.

Formaldehyde assimilation, ribulose monophosphate pathway (module M00345, partly present):
1. D-Ribulose 5-phosphate + Formaldehyde => D-arabino-Hex-3-ulose 6-phosphate. Reaction R05338. No gene is listed for this step.
2. D-arabino-Hex-3-ulose 6-phosphate => D-Fructose 6-phosphate. Reaction R05339. No gene is listed for this step.
3. D-Fructose 6-phosphate => D-Fructose 1,6-bisphosphate. ATP + D-Fructose 6-phosphate <=> ADP + D-Fructose 1,6-bisphosphate (R00756, EC 2.7.1.11). Catalysed by ATP-dependent phosphofructokinase / diphosphate-dependent phosphofructokinase: pfkA (MTES_0357).
4. D-Fructose 1,6-bisphosphate <=> D-Glyceraldehyde 3-phosphate. D-Fructose 1,6-bisphosphate <=> Glycerone phosphate + D-Glyceraldehyde 3-phosphate (R01068, EC 4.1.2.13). Catalysed by fructose-bisphosphate aldolase, class II: fba (MTES_3023).

Further reactions:
- Glycine => L-Serine. 5,10-Methylenetetrahydrofolate + Glycine + H2O <=> Tetrahydrofolate + L-Serine (R00945, EC 2.1.2.1). Catalysed by glycine hydroxymethyltransferase: glyA (MTES_0683).
- 2-Phospho-D-glycerate <=> Phosphoenolpyruvate. 2-Phospho-D-glycerate <=> Phosphoenolpyruvate + H2O (R00658, EC 4.2.1.11). Catalysed by enolase 1/2/3: eno (MTES_2996).
- Phosphoenolpyruvate => Oxaloacetate. Orthophosphate + Oxaloacetate <=> H2O + Phosphoenolpyruvate + CO2 (R00345, EC 4.1.1.31). Catalysed by phosphoenolpyruvate carboxylase: ppc (MTES_2985).
- Acetate <=> Acetyl phosphate. ATP + Acetate <=> ADP + Acetyl phosphate (R00315, EC 2.7.2.1). Catalysed by acetate kinase: ackA (MTES_2625).
- Acetyl phosphate <=> Acetyl-CoA. Acetyl-CoA + Orthophosphate <=> CoA + Acetyl phosphate (R00230, EC 2.3.1.8). Catalysed by phosphate acetyltransferase: MTES_2624.
- Acetate <=> Acetyl-CoA. ATP + Acetate + CoA <=> AMP + Diphosphate + Acetyl-CoA (R00235, EC 6.2.1.1). Catalysed by acetyl-CoA synthetase: MTES_2362, MTES_2666.
- D-Fructose 1,6-bisphosphate => D-Fructose 6-phosphate. D-Fructose 1,6-bisphosphate + H2O <=> D-Fructose 6-phosphate + Orthophosphate (R00762, EC 3.1.3.11). Catalysed by fructose-1,6-bisphosphatase II: glpX (MTES_3024).
- L-Serine => 5,10-Methylenetetrahydromethanopterin. L-Serine + 5,6,7,8-Tetrahydromethanopterin <=> 5,10-Methylenetetrahydromethanopterin + Glycine + H2O (R09099, EC 2.1.2.1). Catalysed by glycine hydroxymethyltransferase: glyA.
- 2-Phospho-D-glycerate <=> 3-Phospho-D-glycerate (R01518, EC 5.4.2.11). Catalysed by 2,3-bisphosphoglycerate-dependent phosphoglycerate mutase: gpmA (MTES_2727).
- Phosphoenolpyruvate => Enolpyruvoyl-2-diphospho-5'-guanosine. Phosphoenolpyruvate + GTP <=> Enolpyruvoyl-2-diphospho-5'-guanosine + Diphosphate (R12646, EC 2.7.7.105). Catalysed by 2-phospho-L-lactate/phosphoenolpyruvate guanylyltransferase: MTES_1877.
- Enolpyruvoyl-2-diphospho-5'-guanosine + 7,8-Didemethyl-8-hydroxy-5-deazariboflavin => Dehydro coenzyme F420-0. Enolpyruvoyl-2-diphospho-5'-guanosine + 7,8-Didemethyl-8-hydroxy-5-deazariboflavin <=> GMP + Dehydro coenzyme F420-0 (R12648, EC 2.7.8.28). Catalysed by LPPG:FO 2-phospho-L-lactate transferase: MTES_1873.

Modules complete in this genome:
- Serine biosynthesis, glycerate-3P => serine (M00020)
